A KEGG organism pathway
Organism: Streptococcus pseudoporcinus (Prokaryotes > Bacteria > Bacilli > Streptococcus)
Genes are placed on KEGG's reference pathway by orthology. The organism may not use every step.

[Reaction sequence 1]
Step 1: Acetyl-CoA <=> Acetyl phosphate. Acetyl-CoA + Orthophosphate <=> CoA + Acetyl phosphate (R00230, EC 2.3.1.8). Catalysed by phosphate acetyltransferase: pta_1 (NCTC13786_00177).
Step 2: Acetyl phosphate <=> Acetate. ATP + Acetate <=> ADP + Acetyl phosphate (R00315, EC 2.7.2.1). Catalysed by acetate kinase: ackA (NCTC13786_01058).

[Further reactions]
  Acetyl-CoA => Malonyl-CoA. ATP + Acetyl-CoA + HCO3- <=> ADP + Orthophosphate + Malonyl-CoA (R00742, EC 6.4.1.2). Catalysed by acetyl-CoA carboxylase, biotin carboxylase subunit: accC (NCTC13786_01547); acetyl-CoA carboxylase carboxyl transferase subunit alpha: accA (NCTC13786_01549); acetyl-CoA carboxylase carboxyl transferase subunit beta: accD (NCTC13786_01548); acetyl-CoA carboxylase biotin carboxyl carrier protein: fabE (NCTC13786_01545).
  Pyruvate => Phosphoenolpyruvate. ATP + Pyruvate + Orthophosphate <=> AMP + Phosphoenolpyruvate + Diphosphate (R00206, EC 2.7.9.1). Catalysed by pyruvate, orthophosphate dikinase: ppdK (NCTC13786_01521).
  Phosphoenolpyruvate => Oxaloacetate. Orthophosphate + Oxaloacetate <=> H2O + Phosphoenolpyruvate + CO2 (R00345, EC 4.1.1.31). Catalysed by phosphoenolpyruvate carboxylase: ppc (NCTC13786_01913).
  Formate + Tetrahydrofolate => 10-Formyltetrahydrofolate. Tetrahydrofolate + Formate + ATP <=> ADP + Orthophosphate + 10-Formyltetrahydrofolate (R00943, EC 6.3.4.3). Catalysed by formate--tetrahydrofolate ligase: fhs1 (NCTC13786_00248), fhs (NCTC13786_01896).
  10-Formyltetrahydrofolate => 5,10-Methenyltetrahydrofolate. 5,10-Methenyltetrahydrofolate + H2O <=> 10-Formyltetrahydrofolate + H+ (R01655, EC 3.5.4.9). Catalysed by methylenetetrahydrofolate dehydrogenase (NADP+) / methenyltetrahydrofolate cyclohydrolase: folD (NCTC13786_00694); methenyltetrahydrofolate cyclohydrolase: fchA (NCTC13786_01895).
  5,10-Methenyltetrahydrofolate => 5,10-Methylenetetrahydrofolate. 5,10-Methylenetetrahydrofolate + NADP+ <=> 5,10-Methenyltetrahydrofolate + NADPH (R01220, EC 1.5.1.5). Catalysed by methylenetetrahydrofolate dehydrogenase (NADP+) / methenyltetrahydrofolate cyclohydrolase: folD.

This pathway is Carbon fixation pathways in prokaryotes - Streptococcus pseudoporcinus.
KEGG pathway spsu00720
Class: Metabolism > Energy metabolism

[Modules complete in this genome]
  Phosphate acetyltransferase-acetate kinase pathway, acetyl-CoA => acetate (M00579)
